Organism: Populus trichocarpa
Source: MapMan bin assignment (PLAZA 5.0)

Genes assigned to this bin (1):
- LOC18099112 (UPF0548 protein At2g17695)

MapMan bin: Solute transport > porins > outer membrane porin (OEP23)
Identifier: 24.4.3
Parent bin: Solute transport > porins
